Glycolysis in Marinitenerispora sediminis

Class: Carbohydrate degradation. Proteins placed by automatic annotation (unreviewed entries).

Sub-pathway: D-glyceraldehyde 3-phosphate and glycerone phosphate from D-glucose
Step 3 of 4: diphosphate--fructose-6-phosphate 1-phosphotransferase (EC 2.7.1.90). Genes: pfp (DEF24_00325, A0A368TCJ3)
  beta-D-fructose 6-phosphate + diphosphate = beta-D-fructose 1,6-bisphosphate + phosphate + H(+) [RHEA:13613]
Step 4 of 4: fructose-bisphosphate aldolase (EC 4.1.2.13). Genes: DEF24_07440 (A0A368T7W5)
  beta-D-fructose 1,6-bisphosphate = D-glyceraldehyde 3-phosphate + dihydroxyacetone phosphate [RHEA:14729]

Sub-pathway: D-glyceraldehyde 3-phosphate from glycerone phosphate
Step 1 of 1: triose-phosphate isomerase (EC 5.3.1.1). Genes: tpiA (DEF24_17510, A0A368T2Z6)
  D-glyceraldehyde 3-phosphate = dihydroxyacetone phosphate [RHEA:18585]

Sub-pathway: pyruvate from D-glyceraldehyde 3-phosphate
Step 2 of 5: phosphoglycerate kinase (EC 2.7.2.3). Genes: pgk (DEF24_17505, A0A368T2K4)
  (2R)-3-phosphoglycerate + ATP = (2R)-3-phospho-glyceroyl phosphate + ADP [RHEA:14801]
Step 3 of 5: phosphoglycerate mutase (2,3-diphosphoglycerate-dependent) (EC 5.4.2.11); phosphoglycerate mutase (2,3-diphosphoglycerate-independent) (EC 5.4.2.12). Genes: gpmA (DEF24_15170, A0A368T457)
  (2R)-2-phosphoglycerate = (2R)-3-phosphoglycerate [RHEA:15901]
Step 4 of 5: phosphopyruvate hydratase (EC 4.2.1.11). Genes: eno (DEF24_19655, A0A368T1L2)
  (2R)-2-phosphoglycerate = phosphoenolpyruvate + H2O [RHEA:10164]
Step 5 of 5: pyruvate kinase (EC 2.7.1.40). Genes: pyk (DEF24_03765, A0A368TAJ7)
  pyruvate + ATP = phosphoenolpyruvate + ADP + H(+) [RHEA:18157]
